One subsystem of Lelliottia_amnigena_S3_bc3__testmultiplegenomes_RAST_fbamodel_SEED_model (TheMEMOLab/SalmonMicrobialGenomeAtlas_SMGA), a genome-scale metabolic model of Lelliottia amnigena: 28 reactions and 39 genes.
The model file names no subsystems; reactions are grouped by the subsystem or pathway that their identifiers have in BiGG, VMH, KEGG or MetaCyc, so a group may be only a fragment of its pathway.

- H2O + H+ + Creatinine ⇌ NH3 + N-Methylhydantoin in the cytosol_0. Creatinine iminohydrolase (EC 3.5.4.1, 3.5.4.21), encoded by Lelliottia_amnigena_S3_bc3__testmultiplegenomes.RAST.CDS.2113.
- H2O + L-Arginine → NH3 + Citrulline in the cytosol_0. L-Arginine iminohydrolase (EC 3.5.3.6), encoded by Lelliottia_amnigena_S3_bc3__testmultiplegenomes.RAST.CDS.3038.
- H2O + N-Acetyl-L-citrulline ⇌ Acetate + Citrulline in the cytosol_0. N-acetyl-L-citrulline amidohydrolase (EC 3.5.1.16), encoded by Lelliottia_amnigena_S3_bc3__testmultiplegenomes.RAST.CDS.2383.
- H2O + N-Acetylornithine ⇌ Acetate + Ornithine in the cytosol_0. N2-Acetyl-L-ornithine amidohydrolase (EC 3.5.1.14, 3.5.1.16), encoded by Lelliottia_amnigena_S3_bc3__testmultiplegenomes.RAST.CDS.2383.
- Ornithine + H+ → CO2 + Putrescine in the cytosol_0. L ornithine carboxy lyase putrescine forming (EC 4.1.1.17), encoded by Lelliottia_amnigena_S3_bc3__testmultiplegenomes.RAST.CDS.1669 or Lelliottia_amnigena_S3_bc3__testmultiplegenomes.RAST.CDS.3802.
- 2-Oxoglutarate + Putrescine ⇌ L-Glutamate + 4-Aminobutanal in the cytosol_0. putrescine:2-oxoglutarate aminotransferase (EC 2.6.1.29, 2.6.1.82), encoded by Lelliottia_amnigena_S3_bc3__testmultiplegenomes.RAST.CDS.1824.
- 2-Oxoglutarate + N2-Succinyl-L-ornithine ⇌ L-Glutamate + N-Succinyl-L-glutamate 5-semialdehyde in the cytosol_0. N2-succinyl-L-ornithine:2-oxoglutarate 5-aminotransferase (EC 2.6.1.13, 2.6.1.81), encoded by Lelliottia_amnigena_S3_bc3__testmultiplegenomes.RAST.CDS.4332.
- ATP + L-Glutamate → ADP + L-Glutamyl 5-phosphate in the cytosol_0. ATP:L-glutamate 5-phosphotransferase (EC 2.7.2.11), encoded by Lelliottia_amnigena_S3_bc3__testmultiplegenomes.RAST.CDS.3399.
- NADPH + H+ + L-Glutamyl 5-phosphate → NADP + Phosphate + L-Glutamate5-semialdehyde in the cytosol_0. L glutamate 5 semialdehyde NADP plus 5 oxidoreductase phosphorylating (EC 1.2.1.41), encoded by Lelliottia_amnigena_S3_bc3__testmultiplegenomes.RAST.CDS.3400.
- L-Glutamate5-semialdehyde → H2O + H+ + 1-Pyrroline-5-carboxylate in the cytosol_0. L-glutamate 5-semialdehyde dehydratase (spontaneous), encoded by unknown gene.
- FAD + L-Proline ⇌ FADH2 + 1-Pyrroline-5-carboxylate in the cytosol_0. Proline dehydrogenase (EC 1.5.99.8), encoded by Lelliottia_amnigena_S3_bc3__testmultiplegenomes.RAST.CDS.4150.
- NADP + L-Proline ⇌ NADPH + 2 H+ + 1-Pyrroline-5-carboxylate in the cytosol_0. L-Proline:NADP+ 5-oxidoreductase (EC 1.5.1.2), encoded by Lelliottia_amnigena_S3_bc3__testmultiplegenomes.RAST.CDS.3441.
- NAD + L-Proline ⇌ NADH + 2 H+ + 1-Pyrroline-5-carboxylate in the cytosol_0. L-Proline:NAD+ 5-oxidoreductase (EC 1.5.1.2), encoded by Lelliottia_amnigena_S3_bc3__testmultiplegenomes.RAST.CDS.3441.
- H2O + NAD + L-Glutamate5-semialdehyde → NADH + L-Glutamate + 2 H+ in the cytosol_0. L-Glutamate 5-semialdehyde:NAD+ oxidoreductase (EC 1.2.1.88, 1.5.1.12), encoded by Lelliottia_amnigena_S3_bc3__testmultiplegenomes.RAST.CDS.4150.
- Acetyl-CoA + L-Glutamate → CoA + H+ + N-Acetyl-L-glutamate in the cytosol_0. Acetyl-CoA:L-glutamate N-acetyltransferase (EC 2.3.1.1), encoded by Lelliottia_amnigena_S3_bc3__testmultiplegenomes.RAST.CDS.1538 or (Lelliottia_amnigena_S3_bc3__testmultiplegenomes.RAST.CDS.902 or Lelliottia_amnigena_S3_bc3__testmultiplegenomes.RAST.CDS.4823 or Lelliottia_amnigena_S3_bc3__testmultiplegenomes.RAST.CDS.2248 or Lelliottia_amnigena_S3_bc3__testmultiplegenomes.RAST.CDS.126 or Lelliottia_amnigena_S3_bc3__testmultiplegenomes.RAST.CDS.917 or Lelliottia_amnigena_S3_bc3__testmultiplegenomes.RAST.CDS.1559 or Lelliottia_amnigena_S3_bc3__testmultiplegenomes.RAST.CDS.4820).
- ATP + N-Acetyl-L-glutamate ⇌ ADP + n-acetylglutamyl-phosphate in the cytosol_0. ATP:N-acetyl-L-glutamate 5-phosphotransferase (EC 2.7.2.8), encoded by Lelliottia_amnigena_S3_bc3__testmultiplegenomes.RAST.CDS.2381 or Lelliottia_amnigena_S3_bc3__testmultiplegenomes.RAST.CDS.2380.
- NADPH + H+ + n-acetylglutamyl-phosphate → NADP + Phosphate + 2-Acetamido-5-oxopentanoate in the cytosol_0. N acetyl L glutamate 5 semialdehyde NADP plus 5 oxidoreductase phosphrylating (EC 1.2.1.38), encoded by Lelliottia_amnigena_S3_bc3__testmultiplegenomes.RAST.CDS.2382.
- 2-Oxoglutarate + N-Acetylornithine ⇌ L-Glutamate + 2-Acetamido-5-oxopentanoate in the cytosol_0. N2-Acetyl-L-ornithine:2-oxoglutarate aminotransferase (EC 2.6.1.11), encoded by Lelliottia_amnigena_S3_bc3__testmultiplegenomes.RAST.CDS.2106 or Lelliottia_amnigena_S3_bc3__testmultiplegenomes.RAST.CDS.2105.
- H2O + N-Succinyl-L-glutamate ⇌ L-Glutamate + Succinate in the cytosol_0. N-succinyl-L-glutamate amidohydrolase (EC 3.5.1.96), encoded by Lelliottia_amnigena_S3_bc3__testmultiplegenomes.RAST.CDS.4336.
- H2O + NAD + N-Succinyl-L-glutamate 5-semialdehyde → NADH + 2 H+ + N-Succinyl-L-glutamate in the cytosol_0. N-succinyl-L-glutamate 5-semialdehyde:NAD+ oxidoreductase (EC 1.2.1.-, 1.2.1.71), encoded by Lelliottia_amnigena_S3_bc3__testmultiplegenomes.RAST.CDS.4334.
- H2O + NAD + 4-Aminobutanal → NADH + 2 H+ + GABA in the cytosol_0. 4-aminobutanal:NAD+ 1-oxidoreductase (EC 1.2.1.-, 1.2.1.19, 1.2.1.3), encoded by Lelliottia_amnigena_S3_bc3__testmultiplegenomes.RAST.CDS.176 or Lelliottia_amnigena_S3_bc3__testmultiplegenomes.RAST.CDS.177.
- Ornithine + Carbamoylphosphate → Phosphate + H+ + Citrulline in the cytosol_0. Carbamoyl-phosphate:L-ornithine carbamoyltransferase (EC 2.1.3.3), encoded by Lelliottia_amnigena_S3_bc3__testmultiplegenomes.RAST.CDS.3040 or Lelliottia_amnigena_S3_bc3__testmultiplegenomes.RAST.CDS.3035.
- H2O + 4-Guanidinobutanamide → NH3 + 4-Guanidinobutanoate in the cytosol_0. 4-Guanidinobutanamide amidohydrolase (EC 3.5.1.4), encoded by Lelliottia_amnigena_S3_bc3__testmultiplegenomes.RAST.CDS.3386 or Lelliottia_amnigena_S3_bc3__testmultiplegenomes.RAST.CDS.3753.
- L-Arginine + H+ → CO2 + Agmatine in the cytosol_0. L arginine carboxy lyase agmatine forming (EC 4.1.1.19), encoded by Lelliottia_amnigena_S3_bc3__testmultiplegenomes.RAST.CDS.1630.
- H2O + Agmatine → Urea + Putrescine in the cytosol_0. Agmatine amidinohydrolase (EC 3.5.3.11), encoded by Lelliottia_amnigena_S3_bc3__testmultiplegenomes.RAST.CDS.1629.
- L-Arginine + Succinyl-CoA → CoA + H+ + N2-Succinyl-L-arginine in the cytosol_0. succinyl-CoA:L-arginine N2-succinyltransferase (EC 2.3.1.109), encoded by Lelliottia_amnigena_S3_bc3__testmultiplegenomes.RAST.CDS.4333.
- 2 H2O + 2 H+ + N2-Succinyl-L-arginine → CO2 + 2 NH3 + N2-Succinyl-L-ornithine in the cytosol_0. N2-succinyl-L-arginine iminohydrolase (decarboxylating) (EC 2.6.1.69, 3.5.3.23), encoded by Lelliottia_amnigena_S3_bc3__testmultiplegenomes.RAST.CDS.4335.
- H2O + 3 H+ + Allophanate → 2 CO2 + 2 NH3 in the cytosol_0. Urea-1-carboxylate amidohydrolase (EC 3.5.1.54), encoded by (Lelliottia_amnigena_S3_bc3__testmultiplegenomes.RAST.CDS.3813 or Lelliottia_amnigena_S3_bc3__testmultiplegenomes.RAST.CDS.3814) and Lelliottia_amnigena_S3_bc3__testmultiplegenomes.RAST.CDS.3815.

Subsystem: Arginine and proline metabolism